Organism: Sporisorium reilianum SRZ2. Proteins placed by automatic annotation (unreviewed entries).

Sub-pathway: L-alpha-aminoadipate from 2-oxoglutarate
Step 1 of 5: homocitrate synthase (EC 2.3.3.14). Genes: sr14997 (E6ZNR3)
  acetyl-CoA + 2-oxoglutarate + H2O = (2R)-homocitrate + CoA + H(+) [RHEA:12929]
Step 3 of 5: homoaconitate hydratase (EC 4.2.1.36). Genes: sr15664 (E6ZR88)
  (2R,3S)-homoisocitrate = cis-homoaconitate + H2O [RHEA:15485]

Sub-pathway: L-lysine from L-alpha-aminoadipate (fungal route)
Step 1 of 3: L-2-aminoadipate reductase (EC 1.2.1.95); L-aminoadipate-semialdehyde dehydrogenase (EC 1.2.1.31). Genes: sr12769 (E6ZXF5)
  (S)-2-amino-6-oxohexanoate + AMP + diphosphate + NADP(+) = L-2-aminoadipate + NADPH + ATP + H(+) [RHEA:46936]
  (S)-2-amino-6-oxohexanoate + NADP(+) + H2O = L-2-aminoadipate + NADPH + 2 H(+) [RHEA:12304]
  (S)-2-amino-6-oxohexanoate + NAD(+) + H2O = L-2-aminoadipate + NADH + 2 H(+) [RHEA:12308]
Step 3 of 3: saccharopine dehydrogenase (NAD(+), L-lysine-forming) (EC 1.5.1.7). Genes: sr15162 (E6ZNM2)
  L-saccharopine + NAD(+) + H2O = L-lysine + 2-oxoglutarate + NADH + H(+) [RHEA:12440]

Pathway: L-lysine biosynthesis via AAA pathway (amino-acid biosynthesis) in Sporisorium reilianum SRZ2.
